Pathway: Proteasome - Anolis carolinensis (green anole)
KEGG pathway acs03050
Organism: Anolis carolinensis (green anole) (Eukaryotes > Animals > Reptiles > Squamata)
The steps and any description are KEGG's general ones. This genome's genes are matched to them by orthology.
Class: Genetic Information Processing > Folding, sorting and degradation

Genes
* psma1 (100565392): proteasome subunit alpha 1 [K02725; EC 3.4.25.1]
* psma2 (100563806): proteasome subunit alpha 2 [K02726; EC 3.4.25.1]
* psma3 (100556078): proteasome subunit alpha 3 [K02727; EC 3.4.25.1]
* psma5 (100562151): proteasome subunit alpha 5 [K02729; EC 3.4.25.1]
* psma6 (100552112): proteasome subunit alpha 6 [K02730; EC 3.4.25.1]
* psma7 (100552656): proteasome subunit alpha 7 [K02731; EC 3.4.25.1]
* psmb1 (100551855): proteasome subunit beta 1 [K02732; EC 3.4.25.1]
* psmb2 (100566839): proteasome subunit beta 2 [K02734; EC 3.4.25.1]
* psmb3 (100556255): proteasome subunit beta 3 [K02735; EC 3.4.25.1]
* psmb4 (100561982): proteasome subunit beta 4 [K02736; EC 3.4.25.1]
* psmb5 (100555828): proteasome subunit beta 5 [K02737; EC 3.4.25.1]
* psmb6 (103278914): proteasome subunit beta 6 [K02738; EC 3.4.25.1]
* psmb7 (100567756): proteasome subunit beta type-7 [K02739; EC 3.4.25.1]
* psmb8 (100559169): proteasome subunit beta 8 [K02740; EC 3.4.25.1]
* psmb9 (100563313): proteasome subunit beta 9 [K02741; EC 3.4.25.1]
* psmd2 (100561186): 26S proteasome regulatory subunit N1 [K03028]
* psmd4 (103281190): 26S proteasome regulatory subunit N10 [K03029]
* psmd14 (100553139): proteasome 26S subunit, non-ATPase 14 [K03030]
* 100557251: 26S proteasome regulatory subunit N12 [K03031]
* psmd8 (100557645): 26S proteasome regulatory subunit N12 [K03031]
* psmd1 (100566636): 26S proteasome regulatory subunit N2 [K03032]
* psmd3 (100560658): 26S proteasome regulatory subunit N3 [K03033]
* psmd12 (100567012): 26S proteasome regulatory subunit N5 [K03035]
* psmd11 (100555018): 26S proteasome regulatory subunit N6 [K03036]
* psmd6 (100561181): 26S proteasome regulatory subunit N7 [K03037]
* psmd7 (100561921): 26S proteasome regulatory subunit N8 [K03038]
* psmd13 (100555512): 26S proteasome regulatory subunit N9 [K03039]
* psmc2 (100559862): 26S proteasome regulatory subunit T1 [K03061]
* psmc1 (100551981): 26S proteasome regulatory subunit T2 [K03062]
* psmc4 (100551966): 26S proteasome regulatory subunit T3 [K03063]
* psmc6 (100560682): 26S proteasome regulatory subunit T4 [K03064]
* psmc3 (100551910): 26S proteasome regulatory subunit T5 [K03065]
* psmc5 (100565316): 26S proteasome regulatory subunit T6 [K03066]
* adrm1 (100559133): 26S proteasome regulatory subunit N13 [K06691]
* psmd9 (100556738): 26S proteasome regulatory subunit N4 [K06693]
* psme1 (100557206): proteasome activator subunit 1 (PA28 alpha) [K06696]
* psme2 (100557005): proteasome activator subunit 2 (PA28 beta) [K06697]
* psme3 (100554432): proteasome activator subunit 3 [K06698]
* psme4 (100553427): proteasome activator subunit 4 [K06699]
* psmf1 (100564274): proteasome inhibitor subunit 1 [K06700]
* psmb11 (100556025): 20S proteasome subunit beta 11 [K11598; EC 3.4.25.1]
* pomp (100556509): proteasome maturation protein [K11599]
